LPS core biosynthesis in Crenobacter caeni

Class: Bacterial outer membrane biogenesis. Proteins placed by automatic annotation (unreviewed entries).

Member: lipid IVA 3-deoxy-D-manno-octulosonic acid transferase (EC 2.4.99.12). Genes: GZH52_15500 (A0A6B2KV87)
  lipid IVA (E. coli) + CMP-3-deoxy-beta-D-manno-octulosonate = alpha-Kdo-(2->6)-lipid IVA (E. coli) + CMP + H(+) [RHEA:28066]
